A KEGG organism pathway
Organism: Phocoenobacter atlanticus (Prokaryotes > Bacteria > other Gammaproteobacteria > Phocoenobacter)
Projected from a reference pathway through KEGG orthologs, so not all of it need apply to this organism.

## Reaction sequence 1
Step 1: beta-D-Glucose 6-phosphate => D-Glucono-1,5-lactone 6-phosphate. beta-D-Glucose 6-phosphate + NADP+ <=> D-Glucono-1,5-lactone 6-phosphate + NADPH + H+ (R02736, EC 1.1.1.363, 1.1.1.49). Catalysed by glucose-6-phosphate 1-dehydrogenase: KGI96_02180. Alternatively: beta-D-Glucose 6-phosphate + NAD+ <=> D-Glucono-1,5-lactone 6-phosphate + NADH + H+ (R10907, EC 1.1.1.363). Catalysed by glucose-6-phosphate 1-dehydrogenase: KGI96_02180.
Step 2: D-Glucono-1,5-lactone 6-phosphate => 6-Phospho-D-gluconate. D-Glucono-1,5-lactone 6-phosphate + H2O <=> 6-Phospho-D-gluconate (R02035, EC 3.1.1.31). Catalysed by 6-phosphogluconolactonase: pgl (KGI96_02185).
Step 3: 6-Phospho-D-gluconate => D-Ribulose 5-phosphate. 6-Phospho-D-gluconate + NADP+ <=> D-Ribulose 5-phosphate + CO2 + NADPH + H+ (R01528, EC 1.1.1.44). Catalysed by 6-phosphogluconate dehydrogenase: gnd (KGI96_02205). Alternatively: 6-Phospho-D-gluconate + NAD+ <=> D-Ribulose 5-phosphate + CO2 + NADH + H+ (R10221, EC 1.1.1.343). Catalysed by 6-phosphogluconate dehydrogenase: gnd.
Step 4: D-Ribulose 5-phosphate <=> D-Xylulose 5-phosphate (R01529, EC 5.1.3.1). Catalysed by ribulose-phosphate 3-epimerase: KGI96_03260, rpe (KGI96_04010).
Step 5: From the product of step 3: D-Ribulose 5-phosphate <=> D-Ribose 5-phosphate. D-Ribose 5-phosphate <=> D-Ribulose 5-phosphate (R01056, EC 5.3.1.6). Catalysed by ribose 5-phosphate isomerase A: rpiA (KGI96_10680).
Step 6: D-Ribose 5-phosphate + D-Xylulose 5-phosphate <=> Sedoheptulose 7-phosphate + D-Glyceraldehyde 3-phosphate. Sedoheptulose 7-phosphate + D-Glyceraldehyde 3-phosphate <=> D-Ribose 5-phosphate + D-Xylulose 5-phosphate (R01641, EC 2.2.1.1). Catalysed by transketolase: tkt (KGI96_01820).
Step 7: Sedoheptulose 7-phosphate + D-Glyceraldehyde 3-phosphate <=> D-Erythrose 4-phosphate + D-Fructose 6-phosphate (R08575, EC 2.2.1.2). Catalysed by transaldolase: tal (KGI96_05740).
Step 8: D-Erythrose 4-phosphate + D-Xylulose 5-phosphate <=> D-Fructose 6-phosphate + D-Glyceraldehyde 3-phosphate. D-Fructose 6-phosphate + D-Glyceraldehyde 3-phosphate <=> D-Erythrose 4-phosphate + D-Xylulose 5-phosphate (R01067, EC 2.2.1.1). Catalysed by transketolase: tkt.
Step 9: D-Fructose 6-phosphate <=> alpha-D-Glucose 6-phosphate. alpha-D-Glucose 6-phosphate <=> D-Fructose 6-phosphate (R13199, EC 5.3.1.9). Catalysed by glucose-6-phosphate isomerase: pgi (KGI96_01385).
Step 10: alpha-D-Glucose 6-phosphate <=> beta-D-Glucose 6-phosphate (R02739, EC 5.3.1.9). Catalysed by glucose-6-phosphate isomerase: pgi.

## Reaction sequence 2 (genes listed for only part of it)
Step 1: D-Ribulose 5-phosphate + Formaldehyde <=> D-arabino-Hex-3-ulose 6-phosphate. Reaction R05338. No gene is listed for this step.
Step 2: D-arabino-Hex-3-ulose 6-phosphate <=> D-Fructose 6-phosphate. Reaction R05339. No gene is listed for this step.
Step 3: D-Fructose 6-phosphate => D-Fructose 1,6-bisphosphate. ATP + D-Fructose 6-phosphate <=> ADP + D-Fructose 1,6-bisphosphate (R00756, EC 2.7.1.11). Catalysed by 6-phosphofructokinase 1: pfkA (KGI96_01260).
Step 4: D-Fructose 1,6-bisphosphate <=> D-Glyceraldehyde 3-phosphate. D-Fructose 1,6-bisphosphate <=> Glycerone phosphate + D-Glyceraldehyde 3-phosphate (R01068, EC 4.1.2.13). Catalysed by fructose-bisphosphate aldolase, class II: fbaA (KGI96_07110).

## Further reactions
  2-Dehydro-3-deoxy-6-phospho-D-gluconate <=> D-Glyceraldehyde 3-phosphate + Pyruvate (R05605, EC 4.1.2.14). Catalysed by 2-dehydro-3-deoxyphosphogluconate aldolase / (4S)-4-hydroxy-2-oxoglutarate aldolase: KGI96_10370.
  D-Ribose 5-phosphate <=> 5-Phospho-alpha-D-ribose 1-diphosphate. ATP + D-Ribose 5-phosphate <=> AMP + 5-Phospho-alpha-D-ribose 1-diphosphate (R01049, EC 2.7.6.1). Catalysed by ribose-phosphate pyrophosphokinase: KGI96_06880.
  2-Dehydro-3-deoxy-D-gluconate => 2-Dehydro-3-deoxy-6-phospho-D-gluconate. ATP + 2-Dehydro-3-deoxy-D-gluconate <=> ADP + 2-Dehydro-3-deoxy-6-phospho-D-gluconate (R01541, EC 2.7.1.45). Catalysed by 2-dehydro-3-deoxygluconokinase: KGI96_10375.
  D-Fructose 1,6-bisphosphate => D-Fructose 6-phosphate. D-Fructose 1,6-bisphosphate + H2O <=> D-Fructose 6-phosphate + Orthophosphate (R00762, EC 3.1.3.11). Catalysed by fructose-1,6-bisphosphatase I: fbp (KGI96_03340).
  alpha-D-Glucose 6-phosphate <=> beta-D-Fructose 6-phosphate (R02740, EC 5.3.1.9). Catalysed by glucose-6-phosphate isomerase: pgi.
  D-Gluconic acid => 6-Phospho-D-gluconate. ATP + D-Gluconic acid <=> ADP + 6-Phospho-D-gluconate (R01737, EC 2.7.1.12). Catalysed by gluconokinase: KGI96_05440.
  D-Glucono-1,5-lactone => D-Gluconic acid. D-Glucono-1,5-lactone + H2O <=> D-Gluconic acid (R01519, EC 3.1.1.17). Catalysed by gluconolactonase: KGI96_10550.
  D-Ribose <=> D-Ribose 5-phosphate. ATP + D-Ribose <=> ADP + D-Ribose 5-phosphate (R01051, EC 2.7.1.15). Catalysed by ribokinase: rbsK (KGI96_08640).
  2-Deoxy-D-ribose 5-phosphate <=> D-Glyceraldehyde 3-phosphate. 2-Deoxy-D-ribose 5-phosphate <=> D-Glyceraldehyde 3-phosphate + Acetaldehyde (R01066, EC 4.1.2.4). Catalysed by deoxyribose-phosphate aldolase: deoC (KGI96_05295).
  Deoxyribose <=> 2-Deoxy-D-ribose 5-phosphate. 2-Deoxy-D-ribose 5-phosphate + ADP <=> Deoxyribose + ATP (R02750, EC 2.7.1.15). Catalysed by ribokinase: rbsK.

Name of this pathway: Pentose phosphate pathway - Phocoenobacter atlanticus
KEGG pathway patl00030
Class: Metabolism > Carbohydrate metabolism

The pentose phosphate pathway is a process of glucose turnover that produces NADPH as reducing equivalents and pentoses as essential parts of nucleotides. There are two different phases in the pathway. One is irreversible oxidative phase in which glucose-6P is converted to ribulose-5P by oxidative decarboxylation, and NADPH is generated. The other is reversible non-oxidative phase in which phosphorylated sugars are interconverted to generate xylulose-5P, ribulose-5P, and ribose-5P. Phosphoribosyl pyrophosphate (PRPP) formed from ribose-5P is an activated compound used in the biosynthesis of histidine and purine/pyrimidine nucleotides. This pathway map also shows the Entner-Doudoroff pathway where 6-P-gluconate is dehydrated and then cleaved into pyruvate and glyceraldehyde-3P.

## Modules complete in this genome
  Glucuronate degradation, glucuronate => pyruvate + glyceraldehyde-3P (M00061)
  Pentose phosphate pathway (Pentose phosphate cycle) (M00004)
  PRPP biosynthesis, ribose-5P => PRPP (M00005)
  Pentose phosphate pathway, oxidative phase, glucose-6P => ribulose-5P (M00006)
  Pentose phosphate pathway, non-oxidative phase, fructose-6P => ribose-5P (M00007)
